Organism: Marchantia polymorpha
Source: MapMan bin assignment (MapMan store resource 538)

Genes assigned to this bin (5):
mapoly0001s0341, mapoly0023s0075, mapoly0038s0075, mapoly0068s0088, mapoly0136s0025

MapMan bin: RNA biosynthesis > transcriptional regulation > AP2/ERF  transcription factor superfamily > transcription factor (ERF)
Identifier: 15.5.7.1
Parent bin: RNA biosynthesis > transcriptional regulation > AP2/ERF  transcription factor superfamily
